L-phenylalanine biosynthesis in Sphingomonas oligophenolica

Class: Amino-acid biosynthesis. Proteins placed by automatic annotation (unreviewed entries).

Sub-pathway: phenylpyruvate from prephenate
Step 1 of 1: prephenate dehydratase (EC 4.2.1.51). Genes: EAH84_01265 (A0A502CUH0)
  prephenate + H(+) = 3-phenylpyruvate + CO2 + H2O [RHEA:21648]
